# Pyrimidine metabolism - Mycobacterium marseillense
KEGG pathway mmal00240
Organism: Mycobacterium marseillense (Prokaryotes > Bacteria > Actinomycetota > Mycobacterium)
Genes are placed on KEGG's reference pathway by orthology. The organism may not use every step.
Class: Metabolism > Nucleotide metabolism

[Pyrimidine deoxyribonucleotide biosynthesis, UDP => dTTP (module M00938, complete in this genome)]
1) UDP => dUDP. dUDP + Thioredoxin disulfide + H2O <=> Thioredoxin + UDP (R02018, EC 1.17.4.1). Catalysed by ribonucleoside-diphosphate reductase alpha chain: CKJ54_17800; ribonucleoside-diphosphate reductase beta chain: nrdF (CKJ54_17755), CKJ54_23110, nrdF (CKJ54_21835).
2) dUDP <=> dUTP. ATP + dUDP <=> ADP + dUTP (R02331, EC 2.7.4.6). Catalysed by nucleoside-diphosphate kinase: CKJ54_07675.
3) dUTP => dUMP. dUTP + H2O <=> dUMP + Diphosphate (R02100, EC 3.6.1.23). Catalysed by dUTP diphosphatase: CKJ54_15985.
4) dUMP => dTMP. dUMP + 5,10-Methylenetetrahydrofolate <=> Dihydrofolate + dTMP (R02101, EC 2.1.1.45). Catalysed by thymidylate synthase: CKJ54_16290. Alternatively: 5,10-Methylenetetrahydrofolate + dUMP + NADPH + H+ <=> Tetrahydrofolate + dTMP + NADP+ (R06613, EC 2.1.1.148). Catalysed by thymidylate synthase (FAD): thyX (CKJ54_16260).
5) dTMP => dTDP. ATP + dTMP <=> ADP + dTDP (R02094, EC 2.7.4.9). Catalysed by dTMP kinase: CKJ54_19400.
6) dTDP <=> dTTP. ATP + dTDP <=> ADP + dTTP (R02093, EC 2.7.4.6). Catalysed by nucleoside-diphosphate kinase: CKJ54_07675.

[Pyrimidine ribonucleotide biosynthesis, UMP => UDP/UTP,CDP/CTP (module M00052, complete in this genome)]
1) UMP <=> UDP. ATP + UMP <=> ADP + UDP (R00158, EC 2.7.4.22). Catalysed by uridylate kinase: CKJ54_16840.
2) UDP <=> UTP. ATP + UDP <=> ADP + UTP (R00156, EC 2.7.4.6). Catalysed by nucleoside-diphosphate kinase: CKJ54_07675.
3) UTP => CTP. ATP + UTP + Ammonia <=> ADP + Orthophosphate + CTP (R00571, EC 6.3.4.2). Catalysed by CTP synthase: CKJ54_13330. Alternatively: ATP + UTP + L-Glutamine + H2O <=> ADP + Orthophosphate + CTP + L-Glutamate (R00573, EC 6.3.4.2). Catalysed by CTP synthase: CKJ54_13330.
4) CTP <=> CDP. ATP + CDP <=> ADP + CTP (R00570, EC 2.7.4.6). Catalysed by nucleoside-diphosphate kinase: CKJ54_07675.

[Deoxyribonucleotide biosynthesis, ADP/GDP/CDP/UDP => dATP/dGTP/dCTP/dUTP (module M00053, complete in this genome)]
1) ADP => dADP. dADP + Thioredoxin disulfide + H2O <=> Thioredoxin + ADP (R02017, EC 1.17.4.1). Catalysed by ribonucleoside-diphosphate reductase alpha chain: CKJ54_17800; ribonucleoside-diphosphate reductase beta chain: nrdF, CKJ54_23110.
2) dADP => dATP. ATP + dADP <=> ADP + dATP (R01137, EC 2.7.4.6). Catalysed by nucleoside-diphosphate kinase: CKJ54_07675.
3) New starting compound: GDP => dGDP. dGDP + Thioredoxin disulfide + H2O <=> GDP + Thioredoxin (R02019, EC 1.17.4.1). Catalysed by ribonucleoside-diphosphate reductase alpha chain: CKJ54_17800; ribonucleoside-diphosphate reductase beta chain: nrdF, CKJ54_23110.
4) dGDP => dGTP. ATP + dGDP <=> ADP + dGTP (R01857, EC 2.7.4.6). Catalysed by nucleoside-diphosphate kinase: CKJ54_07675.
5) New starting compound: CDP => dCDP. dCDP + Thioredoxin disulfide + H2O <=> Thioredoxin + CDP (R02024, EC 1.17.4.1). Catalysed by ribonucleoside-diphosphate reductase alpha chain: CKJ54_17800; ribonucleoside-diphosphate reductase beta chain: nrdF, CKJ54_23110.
6) dCDP <=> dCTP. ATP + dCDP <=> ADP + dCTP (R02326, EC 2.7.4.6). Catalysed by nucleoside-diphosphate kinase: CKJ54_07675.
7) New starting compound: UDP => dUDP. Reaction R02018 (CKJ54_17800, nrdF, CKJ54_23110), as in step 1 of module M00938.
8) dUDP <=> dUTP. Reaction R02331 (CKJ54_07675), as in step 2 of module M00938.

[De novo pyrimidine biosynthesis, glutamine (+ PRPP) => UMP (module M00051, partly present)]
1) L-Glutamine => Carbamoyl phosphate. 2 ATP + L-Glutamine + HCO3- + H2O <=> 2 ADP + Orthophosphate + L-Glutamate + Carbamoyl phosphate (R00575, EC 6.3.5.5). Catalysed by carbamoyl-phosphate synthase large subunit: carB (CKJ54_15055); carbamoyl-phosphate synthase small subunit: CKJ54_15060.
2) Carbamoyl phosphate => N-Carbamoyl-L-aspartate. Carbamoyl phosphate + L-Aspartate <=> Orthophosphate + N-Carbamoyl-L-aspartate (R01397, EC 2.1.3.2). Catalysed by aspartate carbamoyltransferase catalytic subunit: CKJ54_15075.
3) N-Carbamoyl-L-aspartate <=> (S)-Dihydroorotate. (S)-Dihydroorotate + H2O <=> N-Carbamoyl-L-aspartate (R01993, EC 3.5.2.3). Catalysed by dihydroorotase: pyrC (CKJ54_15070).
4) (S)-Dihydroorotate <=> Orotate. (S)-Dihydroorotate + Quinone <=> Orotate + Hydroquinone (R01868, EC 1.3.5.2). Catalysed by dihydroorotate dehydrogenase: CKJ54_10645.
5) Orotate + 5-Phospho-alpha-D-ribose 1-diphosphate <=> Orotidine 5'-phosphate. Orotidine 5'-phosphate + Diphosphate <=> Orotate + 5-Phospho-alpha-D-ribose 1-diphosphate (R01870, EC 2.4.2.10). Catalysed by orotate phosphoribosyltransferase: CKJ54_22355.
6) Orotidine 5'-phosphate => UMP. Orotidine 5'-phosphate <=> UMP + CO2 (R00965, EC 4.1.1.23). Catalysed by orotidine-5'-phosphate decarboxylase: pyrF (CKJ54_15050).

[Further reactions]
Uracil => UMP. UMP + Diphosphate <=> Uracil + 5-Phospho-alpha-D-ribose 1-diphosphate (R00966, EC 2.4.2.9). Catalysed by uracil phosphoribosyltransferase: CKJ54_19830; pyrimidine operon attenuation protein / uracil phosphoribosyltransferase: CKJ54_15080.
dUMP => dUDP. ATP + dUMP <=> ADP + dUDP (R02098, EC 2.7.4.9). Catalysed by dTMP kinase: CKJ54_19400.
Deoxyuridine <=> Uracil. Deoxyuridine + Orthophosphate <=> Uracil + 2-Deoxy-D-ribose 1-phosphate (R02484, EC 2.4.2.4). Catalysed by thymidine phosphorylase: CKJ54_19880.
Thymidine <=> Thymine + 2-Deoxy-D-ribose 1-phosphate. Thymidine + Orthophosphate <=> Thymine + 2-Deoxy-D-ribose 1-phosphate (R01570, EC 2.4.2.4). Catalysed by thymidine phosphorylase: CKJ54_19880.
dTTP => dTMP. dTTP + H2O <=> dTMP + Diphosphate (R11323, EC 3.6.1.9, 3.6.1.-). Catalysed by nucleoside triphosphate diphosphatase: CKJ54_05175; nucleoside triphosphate pyrophosphatase: CKJ54_19655.
UTP => UMP. UTP + H2O <=> UMP + Diphosphate (R00662, EC 3.6.1.9, 3.6.1.-). Catalysed by nucleoside triphosphate diphosphatase: CKJ54_05175; nucleoside triphosphate pyrophosphatase: CKJ54_19655.
CTP => CMP. CTP + H2O <=> CMP + Diphosphate (R00515, EC 3.6.1.9, 3.6.1.-). Catalysed by nucleoside triphosphate diphosphatase: CKJ54_05175; nucleoside triphosphate pyrophosphatase: CKJ54_19655.
Cytosine => Uracil. Cytosine + H2O <=> Uracil + Ammonia (R00974, EC 3.5.4.1). Catalysed by cytosine/creatinine deaminase: CKJ54_09705.
CMP <=> CDP. ATP + CMP <=> ADP + CDP (R00512, EC 2.7.4.25). Catalysed by CMP/dCMP kinase: CKJ54_13290.
dCMP <=> dCDP. ATP + dCMP <=> ADP + dCDP (R01665, EC 2.7.4.25). Catalysed by CMP/dCMP kinase: CKJ54_13290.
2'-Deoxy-5-hydroxymethylcytidine-5'-diphosphate => 2'-Deoxy-5-hydroxymethylcytidine-5'-triphosphate. 2'-Deoxy-5-hydroxymethylcytidine-5'-diphosphate + ATP <=> 2'-Deoxy-5-hydroxymethylcytidine-5'-triphosphate + ADP (R00139, EC 2.7.4.6). Catalysed by nucleoside-diphosphate kinase: CKJ54_07675.
Deoxycytidine => Deoxyuridine. Deoxycytidine + H2O <=> Deoxyuridine + Ammonia (R02485, EC 3.5.4.5). Catalysed by cytidine deaminase: CKJ54_19885.
dCTP => dUTP. dCTP + H2O <=> dUTP + Ammonia (R02325, EC 3.5.4.13). Catalysed by dCTP deaminase: CKJ54_22510.
Cytidine => Uridine. Cytidine + H2O <=> Uridine + Ammonia (R01878, EC 3.5.4.5). Catalysed by cytidine deaminase: CKJ54_19885.
5-Methylcytosine => Thymine. 5-Methylcytosine + H2O <=> Thymine + Ammonia (R01411, EC 3.5.4.1). Catalysed by cytosine/creatinine deaminase: CKJ54_09705.

[Modules complete in this genome]
Pyrimidine ribonucleotide biosynthesis, UMP => UDP/UTP,CDP/CTP (M00052)
Deoxyribonucleotide biosynthesis, ADP/GDP/CDP/UDP => dATP/dGTP/dCTP/dUTP (M00053)
Pyrimidine deoxyribonucleotide biosynthesis, UDP => dTTP (M00938)
